Glycine, serine, alanine, and threonine metabolism in Afipia birgiae 34632
Subsystem of AGORA2 Afipia birgiae 34632, a genome-scale metabolic model of Afipia birgiae 34632, version 2.01. It holds 19 reactions and 33 genes.

1. aspartate kinase, irreversible (ASPKi)
   L-aspartate + ATP → 4-Phospho-L-aspartate + ADP  (cytosol)
   Genes: 1197906.5.4525.peg

2. aspartate-semialdehyde dehydrogenase (ASAD), EC 1.2.1.11
   L-Aspartate 4-semialdehyde + Nicotinamide adenine dinucleotide phosphate + hydrogenphosphate ⇌ 4-Phospho-L-aspartate + proton + Nicotinamide adenine dinucleotide phosphate - reduced  (cytosol)
   Genes: 1197906.5.4070_2.peg

3. choline dehydrogenase (CHOLD), EC 1.1.1.-, 1.1.1.1
   Choline + Nicotinamide adenine dinucleotide → betaine aldehyde + proton + Nicotinamide adenine dinucleotide - reduced  (cytosol)
   Genes: (g.25402.CDS.2523 or g.25402.CDS.383 or g.25402.CDS.4900 or g.25402.CDS.2727) or (g.25402.CDS.3683 or g.25402.CDS.2244 or g.25402.CDS.483 or g.25402.CDS.2826 or g.25402.CDS.2992)

4. glycerate dehydrogenase (GLYD), EC 1.1.1.29
   proton + 3-hydroxypyruvate + Nicotinamide adenine dinucleotide - reduced ⇌ D-glycerate + Nicotinamide adenine dinucleotide  (cytosol)
   Genes: (g.25402.CDS.3780 or g.25402.CDS.4291) or (g.25402.CDS.4291 or g.25402.CDS.3780) or (g.25402.CDS.3780 or g.25402.CDS.4291)

5. Glycerate dehydrogenase (NADP) (GLYDy), EC 1.1.1.79, 1.1.1.81
   proton + 3-hydroxypyruvate + Nicotinamide adenine dinucleotide phosphate - reduced ⇌ D-glycerate + Nicotinamide adenine dinucleotide phosphate  (cytosol)
   Genes: (g.25402.CDS.4291 or g.25402.CDS.3780) or (g.25402.CDS.3780 or g.25402.CDS.4291)

6. homoserine dehydrogenase (NADH) (HSDx), EC 1.1.1.3
   L-homoserine + Nicotinamide adenine dinucleotide ⇌ L-Aspartate 4-semialdehyde + proton + Nicotinamide adenine dinucleotide - reduced  (cytosol)
   Genes: 1197906.5.2129.peg or 1197906.5.3646.peg

7. homoserine dehydrogenase (NADPH) (HSDy), EC 1.1.1.3
   L-homoserine + Nicotinamide adenine dinucleotide phosphate ⇌ L-Aspartate 4-semialdehyde + proton + Nicotinamide adenine dinucleotide phosphate - reduced  (cytosol)
   Genes: 1197906.5.2129.peg or 1197906.5.3646.peg

8. homoserine kinase (HSK), EC 2.7.1.39
   ATP + L-homoserine → ADP + proton + O-phosphonato-L-homoserine(2-)  (cytosol)
   Genes: 1197906.5.4753_6.peg

9. Threonine Synthase (THRS), EC 4.2.3.1
   Water + O-phosphonato-L-homoserine(2-) → hydrogenphosphate + L-threonine  (cytosol)
   Genes: 1197906.5.57.peg

10. Threonine Aldolase (THRAr), EC 4.1.2.5
   L-threonine ⇌ Acetaldehyde + Glycine  (cytosol)
   Genes: 1197906.5.1189.peg

11. 5-aminolevulinate synthase (ALAS), EC 2.3.1.37
   Glycine + proton + Succinyl-CoA → 5-Amino-4-oxopentanoate + Carbon dioxide + Coenzyme A  (cytosol)
   Genes: g.25402.CDS.533

12. glycine-cleavage complex (GCCa), EC 1.4.4.2
   Glycine + proton + Lipoylprotein → S-Aminomethyldihydrolipoylprotein + Carbon dioxide  (cytosol)
   Genes: g.25402.CDS.1673

13. glycine cleavage complex (GCCb), EC 2.1.2.10
   S-Aminomethyldihydrolipoylprotein + 5,6,7,8-Tetrahydrofolate → Dihydrolipolprotein + 5,10-Methylenetetrahydrofolate + Ammonium  (cytosol)
   Genes: (g.25402.CDS.1376 and g.25402.CDS.1254) or g.25402.CDS.2372

14. glycine-cleavage complex (GCCc), EC 1.8.1.4
   Dihydrolipolprotein + Nicotinamide adenine dinucleotide → proton + Lipoylprotein + Nicotinamide adenine dinucleotide - reduced  (cytosol)
   Genes: (g.25402.CDS.1254 and g.25402.CDS.1673) or (unknown gene and g.25402.CDS.1254 and unknown gene)

15. Glycine Hydroxymethyltransferase, Reversible (GHMT2r), EC 2.1.2.1
   L-serine + 5,6,7,8-Tetrahydrofolate ⇌ Glycine + Water + 5,10-Methylenetetrahydrofolate  (cytosol)
   Genes: 1197906.5.1683.peg

16. L-Threonine Deaminase (THRD_L), EC 4.3.1.19
   L-threonine → 2-Oxobutanoate + Ammonium  (cytosol)
   Genes: 1197906.5.3045_2.peg

17. 3-Phospho-D-glycerateNAD+ 2-oxidoreductase (PGCDr), EC 1.1.1.95
   3-Phospho-D-glycerate + Nicotinamide adenine dinucleotide ⇌ 3-phosphonatooxypyruvate(3-) + proton + Nicotinamide adenine dinucleotide - reduced  (cytosol)
   Genes: 1197906.5.1427.peg or 1197906.5.2966.peg or 1197906.5.3421.peg or 1197906.5.4584.peg or 1197906.5.603.peg

18. Phosphoserine Transaminase (PSERT), EC 2.6.1.52
   3-phosphonatooxypyruvate(3-) + L-glutamate → 2-Oxoglutarate + O-Phospho-L-serine  (cytosol)
   Genes: 1197906.5.3184_5.peg or 1197906.5.601_2.peg

19. Phosphoserine Phosphatase (L-Serine) (PSP_L), EC 3.1.3.3
   Water + O-Phospho-L-serine → hydrogenphosphate + L-serine  (cytosol)
   Genes: 1197906.5.3297_4.peg

Genes: g.25402.CDS.533, 1197906.5.4070_2.peg, 1197906.5.4525.peg, g.25402.CDS.2523, g.25402.CDS.383, g.25402.CDS.4900, g.25402.CDS.2727, g.25402.CDS.3683, g.25402.CDS.2244, g.25402.CDS.483, g.25402.CDS.2826, g.25402.CDS.2992, g.25402.CDS.1673, g.25402.CDS.1376, g.25402.CDS.1254, g.25402.CDS.2372, 1197906.5.1683.peg, g.25402.CDS.3780, g.25402.CDS.4291, 1197906.5.2129.peg, 1197906.5.3646.peg, 1197906.5.4753_6.peg, 1197906.5.1427.peg, 1197906.5.2966.peg, 1197906.5.3421.peg, 1197906.5.4584.peg, 1197906.5.603.peg, 1197906.5.3184_5.peg, 1197906.5.601_2.peg, 1197906.5.3297_4.peg, 1197906.5.1189.peg, 1197906.5.3045_2.peg, 1197906.5.57.peg